Organism: Tistlia consotensis USBA 355. Proteins placed by automatic annotation (unreviewed entries).

Member: 4-hydroxybenzoate polyprenyltransferase (EC 2.5.1.39). Genes: ubiA (SAMN05428998_113138, A0A1Y6C897)
  all-trans-octaprenyl diphosphate + 4-hydroxybenzoate = 4-hydroxy-3-(all-trans-octaprenyl)benzoate + diphosphate [RHEA:27782]
Member: 2-methoxy-6-polyprenyl-1,4-benzoquinol methylase (EC 2.1.1.201); demethylmenaquinone methyltransferase (EC 2.1.1.163). Genes: ubiE (SAMN05428998_101631, A0A1Y6B7A8)
  a 2-methoxy-6-(all-trans-polyprenyl)benzene-1,4-diol + S-adenosyl-L-methionine = a 5-methoxy-2-methyl-3-(all-trans-polyprenyl)benzene-1,4-diol + S-adenosyl-L-homocysteine + H(+) [RHEA:28286]
  a 2-demethylmenaquinol + S-adenosyl-L-methionine = a menaquinol + S-adenosyl-L-homocysteine + H(+) [RHEA:42640]
Member: 3-demethylubiquinol 3-O-methyltransferase (EC 2.1.1.64); 2-polyprenyl-6-hydroxyphenol methylase (EC 2.1.1.222). Genes: ubiG (SAMN05428998_111149, A0A1Y6BXB6)
  a 3-demethylubiquinol + S-adenosyl-L-methionine = a ubiquinol + S-adenosyl-L-homocysteine + H(+) [RHEA:44380]
  a 3-(all-trans-polyprenyl)benzene-1,2-diol + S-adenosyl-L-methionine = a 2-methoxy-6-(all-trans-polyprenyl)phenol + S-adenosyl-L-homocysteine + H(+) [RHEA:31411]
Member: 3-demethoxyubiquinol 3-hydroxylase (EC 1.14.99.60). Genes: coq7 (SAMN05428998_102112, A0A1Y6B817)
  a 5-methoxy-2-methyl-3-(all-trans-polyprenyl)benzene-1,4-diol + AH2 + O2 = a 3-demethylubiquinol + A + H2O [RHEA:50908]
Other members. Genes: SAMN05428998_101632 (A0A1Y6B609), SAMN05428998_104244 (A0A1Y6BIM1), ubiU (SAMN05428998_107120, A0A1Y6BNT2), ubiV (SAMN05428998_107119, A0A1Y6BNT5)

Pathway: ubiquinone biosynthesis (cofactor biosynthesis) in Tistlia consotensis USBA 355.
